A KEGG organism pathway
Organism: Acetomicrobium mobile (Prokaryotes > Bacteria > Synergistota > Acetomicrobium)
Projected from a reference pathway through KEGG orthologs, so not all of it need apply to this organism.

Reactions
- 4,5-Dihydroxyphthalate => 3,4-Dihydroxybenzoate. 4,5-Dihydroxyphthalate <=> 3,4-Dihydroxybenzoate + CO2 (R01635, EC 4.1.1.55). Catalysed by 4,5-dihydroxyphthalate decarboxylase: Anamo_1078.
- 4-Hydroxyphthalate => 3-Hydroxybenzoate. 4-Hydroxyphthalate <=> 3-Hydroxybenzoate + CO2 (R05375, EC 4.1.1.55). Catalysed by 4,5-dihydroxyphthalate decarboxylase: Anamo_1078.

This pathway is Polycyclic aromatic hydrocarbon degradation - Acetomicrobium mobile.
KEGG pathway amo00624
Class: Metabolism > Xenobiotics biodegradation and metabolism
